Minicystis-rosea (paromita98/RECONSTRUCTION-OF-GENOME-SCALE-METABOLIC-MODEL): glucosinolate biosynthesis from homomethionine
Organism: Minicystis rosea
7 reactions and 4 genes.

reaction | equation | compartment | EC | gene rule | PMID
L-Cysteine hydrogen-sulfide-lyase (deaminating; pyruvate-forming) | H2O + L-Cysteine → Pyruvate + H+ + NH3 + H2S | cytosol | 4.4.1.1, 4.2.1.15 | NZ_CP016211_1_13110955_13112073 or NZ_CP016211_1_5854424_5853300 or NZ_CP016211_1_9804865_9805869 | -
L-Cystine L-Cysteine-lyase (deaminating) | H2O + L-Cystine ⇌ Pyruvate + NH3 + Thiocysteine | cytosol | 4.4.1.1, 4.2.1.15 | NZ_CP016211_1_13110955_13112073 or NZ_CP016211_1_5854424_5853300 or NZ_CP016211_1_9804865_9805869 | -
Cystathionine L-homocysteine-lyase (deaminating) | H2O + Cystathionine → Pyruvate + NH3 + Homocysteine | cytosol | 4.4.1.13, 4.4.1.6, 4.4.1.8 | NZ_CP016211_1_13110910_13112079 | -
Selenocystathionine L-homocysteine-lyase (deaminating) | H2O + Selenocystathionine → Pyruvate + NH3 + Selenohomocysteine | cytosol | 4.4.1.13, 4.4.1.6, 4.4.1.8 | NZ_CP016211_1_13110910_13112079 | -
S-Alkyl-L-cysteine alkylthiol-lyase (deaminating) | H+ + H2O + S-Alkyl-L-cysteine → Pyruvate + NH3 + Alkyl thiol | cytosol | 4.4.1.13, 4.4.1.6, 4.4.1.8 | NZ_CP016211_1_13110910_13112079 | -
RS-CH2-CH(NH3+)COO- thiol-lyase (deaminating) | H+ + H2O + S-Aryl-L-cysteine → Pyruvate + NH3 + RSH | cytosol | 4.4.1.13, 4.4.1.6, 4.4.1.8 | NZ_CP016211_1_13110910_13112079 | -
L-cystathionine L-homocysteine-lyase (deaminating; pyruvate-forming) | H2O + (2R)-2-azaniumyl-4-{[(2R)-2-azaniumyl-2-carboxylatoethyl]sulfanyl}butanoate → Pyruvate + NH3 + Homocysteine | cytosol | 4.4.1.13, 4.4.1.6, 4.4.1.8 | NZ_CP016211_1_13110910_13112079 | -